# Vesicle trafficking > ER export trafficking > vesicle tethering > TRAPP-I tethering complex > component TRAPPC3/BET3

Organism: Setaria viridis
Source: MapMan bin assignment (PLAZA 5.0)

Genes assigned to this bin (1):
- LOC117844598 (uncharacterized LOC117844598)

Identifier: 22.1.3.1.3
Parent bin: Vesicle trafficking > ER export trafficking > vesicle tethering > TRAPP-I tethering complex
